Ether lipid biosynthesis in Ichthyophthirius multifiliis

Class: Glycerolipid metabolism. Proteins placed by automatic annotation (unreviewed entries).

Member: alkylglycerone-phosphate synthase (EC 2.5.1.26). Genes: IMG5_085430 (G0QQX8)
  a long chain fatty alcohol + a 1-acylglycerone 3-phosphate = a 1-O-alkylglycerone 3-phosphate + a long-chain fatty acid + H(+) [RHEA:36171]
